# Monobactam biosynthesis - Pantoea phytobeneficialis
KEGG pathway ppho00261
Organism: Pantoea phytobeneficialis (Prokaryotes > Bacteria > Enterobacteria > Pantoea)
Projected from a reference pathway through KEGG orthologs, so not all of it need apply to this organism.
Class: Metabolism > Biosynthesis of other secondary metabolites

Reactions
- L-4-Hydroxyphenylglycine + L-Arginine + L-Serine => Nocardicin G. 5 ATP + 3 L-4-Hydroxyphenylglycine + L-Arginine + L-Serine + H2O <=> 5 AMP + 5 Diphosphate + Nocardicin G + L-4-Hydroxyphenylglycyl-L-arginine (R10880). Catalysed by MbtH protein: CTZ24_02550.
- L-Aspartate => 4-Phospho-L-aspartate. ATP + L-Aspartate <=> ADP + 4-Phospho-L-aspartate (R00480, EC 2.7.2.4). Catalysed by aspartate kinase: CTZ24_01295; bifunctional aspartokinase / homoserine dehydrogenase 1: CTZ24_03210; bifunctional aspartokinase / homoserine dehydrogenase 2: metL (CTZ24_19630).
- Sulfate => Adenylyl sulfate. ATP + Sulfate <=> Diphosphate + Adenylyl sulfate (R00529, EC 2.7.7.4). Catalysed by sulfate adenylyltransferase subunit 1: CTZ24_13070; sulfate adenylyltransferase subunit 2: CTZ24_13065.
- Pyruvate + L-Aspartate 4-semialdehyde => (2S,4S)-4-Hydroxy-2,3,4,5-tetrahydrodipicolinate. L-Aspartate 4-semialdehyde + Pyruvate <=> (2S,4S)-4-Hydroxy-2,3,4,5-tetrahydrodipicolinate + H2O (R10147, EC 4.3.3.7). Catalysed by 4-hydroxy-tetrahydrodipicolinate synthase: CTZ24_00120, CTZ24_03665, CTZ24_10040, CTZ24_14150, CTZ24_22115, CTZ24_25910.
- (2S,4S)-4-Hydroxy-2,3,4,5-tetrahydrodipicolinate => 2,3,4,5-Tetrahydrodipicolinate. 2,3,4,5-Tetrahydrodipicolinate + NAD+ + H2O <=> (2S,4S)-4-Hydroxy-2,3,4,5-tetrahydrodipicolinate + NADH + H+ (R04198, EC 1.17.1.8). Catalysed by 4-hydroxy-tetrahydrodipicolinate reductase: CTZ24_03300.
- (2S,4S)-4-Hydroxy-2,3,4,5-tetrahydrodipicolinate => 2,3,4,5-Tetrahydrodipicolinate. 2,3,4,5-Tetrahydrodipicolinate + NADP+ + H2O <=> (2S,4S)-4-Hydroxy-2,3,4,5-tetrahydrodipicolinate + NADPH + H+ (R04199, EC 1.17.1.8). Catalysed by 4-hydroxy-tetrahydrodipicolinate reductase: CTZ24_03300.
- (S)-4-Hydroxymandelate => 4-Hydroxyphenylglyoxylate. (S)-4-Hydroxymandelate + Oxygen <=> 4-Hydroxyphenylglyoxylate + Hydrogen peroxide (R06633, EC 1.1.3.46). Catalysed by 4-hydroxymandelate oxidase: CTZ24_00375.

Other genes on the map
- asd (CTZ24_01315): aspartate-semialdehyde dehydrogenase [K00133; EC 1.2.1.11]
- asd (CTZ24_24490): aspartate-semialdehyde dehydrogenase [K00133; EC 1.2.1.11]
